One subsystem of AGORA2 Anaerotignum lactatifermentans DSM 14214, a genome-scale metabolic model of Anaerotignum lactatifermentans DSM 14214, version 2.01: 19 reactions and 25 genes.

1. aldehyde dehydrogenase (aminoacetaldehyde, nad[c]), EC 1.2.1.3
   Aminoacetaldehyde + Water + Nicotinamide adenine dinucleotide ⇌ Glycine + 2 proton + Nicotinamide adenine dinucleotide - reduced  (cytosol)
   Genes: BUB35_RS18010

2. acetaldehyde dehydrogenase (acetylating), EC 1.2.1.10
   Acetaldehyde + Coenzyme A + Nicotinamide adenine dinucleotide ⇌ Acetyl-CoA + proton + Nicotinamide adenine dinucleotide - reduced  (cytosol)
   Genes: BUB35_RS11825

3. Acetyl-CoA:carbon-dioxide ligase (ADP-forming), EC 6.4.1.2
   Acetyl-CoA + Carboxybiotin-carboxyl-carrier protein → Holocarboxylase (biotin covalent bound to Lys residue of apoC) + Malonyl-CoA  (cytosol)
   Genes: BUB35_RS07040 and BUB35_RS07045

4. Pyruvate-flavodoxin oxidoreductase (EC 1.2.7.-), EC 1.2.7.1
   Acetyl-CoA + Carbon dioxide + Reduced ferredoxin ⇌ Coenzyme A + Oxidized ferredoxin + proton + Pyruvate  (cytosol)
   Genes: BUB35_RS06790 or BUB35_RS03565

5. D-Lactate Dehydrogenase, EC 1.1.1.28
   D-lactate + Nicotinamide adenine dinucleotide ⇌ proton + Nicotinamide adenine dinucleotide - reduced + Pyruvate  (cytosol)
   Genes: BUB35_RS11090

6. pyruvate formate lyase, EC 2.3.1.54
   Coenzyme A + Pyruvate → Acetyl-CoA + Formate  (cytosol)
   Genes: (BUB35_RS15730 or BUB35_RS04350 or BUB35_RS11775) or (BUB35_RS04355 or BUB35_RS11780)

7. phosphotransacetylase, EC 2.3.1.8
   Acetyl-CoA + hydrogenphosphate ⇌ Acetyl phosphate + Coenzyme A  (cytosol)
   Genes: BUB35_RS15195

8. acetate kinase, EC 2.7.2.1
   Acetate + ATP ⇌ Acetyl phosphate + ADP  (cytosol)
   Genes: BUB35_RS15190

9. alcohol dehydrogenase (glycerol), EC 1.1.1.1
   D-Glyceraldehyde + proton + Nicotinamide adenine dinucleotide - reduced ⇌ Glycerol + Nicotinamide adenine dinucleotide  (cytosol)
   Genes: BUB35_RS13360 or BUB35_RS11825 or BUB35_RS04090 or BUB35_RS18015

10. alcohol dehydrogenase (butanol), EC 1.1.1.-
   butanol + Nicotinamide adenine dinucleotide ⇌ Butanal + proton + Nicotinamide adenine dinucleotide - reduced  (cytosol)
   Genes: BUB35_RS10375 and unknown gene

11. L-Lactate dehydrogenase, irreversible
   2 Ferricytochrome c + L-lactate → 2 Ferrocytochrome C + 2 proton + Pyruvate  (cytosol)
   Genes: BUB35_RS09325 or BUB35_RS10170 or BUB35_RS10885

12. L-Lactate dehydrogenase (ubiquinone), EC 1.1.2.3
   L-lactate + Ubiquinone-8 → Pyruvate + Ubiquinol-8  (cytosol)
   Genes: BUB35_RS10885 or BUB35_RS09325 or BUB35_RS10170

13. L-Lactate dehydrogenase (menaquinone), EC 1.1.2.3
   L-lactate + Menaquinone 8 → Menaquinol 8 + Pyruvate  (cytosol)
   Genes: BUB35_RS10170 or BUB35_RS09325 or BUB35_RS10885

14. Malic Enzyme (NADP), EC 1.1.1.40
   L-malate + Nicotinamide adenine dinucleotide phosphate → Carbon dioxide + Nicotinamide adenine dinucleotide phosphate - reduced + Pyruvate  (cytosol)
   Genes: BUB35_RS03920

15. Methylglyoxal Synthase, EC 4.2.3.3
   Dihydroxyacetone phosphate → methylglyoxal + hydrogenphosphate  (cytosol)
   Genes: BUB35_RS02495

16. Lactoylglutathione Lyase, EC 4.4.1.5
   Reduced glutathione + methylglyoxal → (R)-S-lactoylglutathionate(1-)  (cytosol)
   Genes: BUB35_RS12645

17. Hydroxyacylglutathione Hydrolase, EC 3.1.2.6
   Water + (R)-S-lactoylglutathionate(1-) → Reduced glutathione + proton + D-lactate  (cytosol)
   Genes: BUB35_RS02880

18. D-Lactate dehydrogenase irreversible, EC 1.1.2.4, 1.1.2.5
   2 Ferricytochrome c + D-lactate → 2 Ferrocytochrome C + 2 proton + Pyruvate  (cytosol)
   Genes: BUB35_RS11090

19. D-lactate dehydrogenase, EC 1.1.2.4
   D-lactate + Ubiquinone-8 → Pyruvate + Ubiquinol-8  (cytosol)
   Genes: BUB35_RS11090

Subsystem: Pyruvate metabolism